Organism: Gossypium hirsutum
Source: MapMan bin assignment (PLAZA 5.0)

Genes assigned to this bin (4):
Gohir.A05G029900 Gohir.A07G011100 Gohir.D05G031300 Gohir.D07G011175

MapMan bin: Polyamine metabolism > polyamine degradation > FAD-dependent polyamine oxidase activities > polyamine oxidase (PAO5)
Identifier: 8.5.2.3
Parent bin: Polyamine metabolism > polyamine degradation > FAD-dependent polyamine oxidase activities
